Organism: Tolypothrix sp. PCC 7601, genome GCF_025677855.1 (Cyanobacteriota); 12 of 27 orthologous groups of one pathway present.

- FimT, Type IV pilus assembly protein FimT or FimU (COG4970): HG267_RS03185 (WP_045874372.1, 232 aa)
- GspE, Type II secretion system/type IV pilus assembly ATPase GspE/PulE/PilB (COG2804): HG267_RS10415 (WP_045869530.1, 424 aa), HG267_RS33740 (WP_045874067.1, 671 aa)
- GspF, Type II secretion system/type IV pilus membrane platform protein GspF/PulF/PilC (COG1459): HG267_RS33750 (WP_045874069.1, 406 aa)
- GspL, Type II secretion system/type IV pilus alignment protein GspL/PulL/PilM (COG4972): HG267_RS00310 (WP_045874646.1, 368 aa)
- GspM, Type II secretion system/type IV pilus alignment protein GspM/PulM/PilN (COG3166): HG267_RS00315 (WP_045874647.1, 263 aa)
- GspO, Type II secretion system/type IV prepilin peptidase GspO/PulO/PilD (COG1989): HG267_RS07485 (WP_045868629.1, 273 aa)
- GspO, Type II secretion system/type IV prepilin peptidase GspO/PulO/PilD (COG2165): HG267_RS03175 (WP_071989487.1, 202 aa), HG267_RS03195 (WP_045874374.1, 228 aa)
- ComE, Type II secretion system/DNA uptake membrane channel ComE/HofQ (COG4796): HG267_RS00325 (WP_045874649.1, 814 aa)
- PilO, Type II secretion system/type IV pilus alignment protein PilO (COG3167): HG267_RS00320 (WP_045874648.1, 257 aa)
- PilF, Type IV pilus assembly pilotin PilF, contains TPR repeats (COG3063): HG267_RS04390 (WP_052335189.1, 658 aa), HG267_RS04865 (WP_052335194.1, 977 aa), HG267_RS06385 (WP_052335266.1, 334 aa), HG267_RS10650 (WP_045869566.1, 268 aa), HG267_RS13495 (WP_045874805.1, 1825 aa), HG267_RS22960 (WP_045868142.1, 1260 aa), HG267_RS30205 (WP_045873094.1, 292 aa), HG267_RS34290 (WP_045870236.1, 280 aa), HG267_RS37985 (WP_045873590.1, 1131 aa)
- PilT, Type IV pilus retraction ATPase PilT/PilU (COG2805): HG267_RS16745 (WP_045870080.1, 404 aa), HG267_RS24645 (WP_045868420.1, 447 aa), HG267_RS33745 (WP_045874068.1, 374 aa)
- PilW, Type IV pilus minor pilin/pseudopilin PilW (COG4966): HG267_RS03190 (WP_045874373.1, 313 aa)
Not found in this genome: EpsS (COG6003), GspC (COG3031), GspD (COG1450), GspN (COG6001), GspS (COG6002), PulJ (COG4795), FimV (COG3170), PilA (COG4969), PilE (COG4968), PilJ (COG6004), PilV (COG4967), PilX (COG4726), PilY1 (COG3419), PilX2 (COG6006), PilY2 (COG6005)

Pathway or system: Type II secretion/Type IV pili.
